Pathway: Exopolysaccharide biosynthesis - Stenotrophomonas cyclobalanopsidis
KEGG pathway scyc00543
Organism: Stenotrophomonas cyclobalanopsidis (Prokaryotes > Bacteria > other Gammaproteobacteria > Stenotrophomonas)
The steps and any description are KEGG's general ones. This genome's genes are matched to them by orthology.
Only part of this genome's gene assignments is listed here.
Class: Metabolism > Glycan biosynthesis and metabolism

Extracellular polysaccharides or exopolysaccharides (EPS) are diverse macromolecules synthesized by microorganisms and secreted into the surrounding environment. Major parts of biofilms for bacterial communities are formed by exopolysaccharides, such as colonic acid, alginate, Psl polysaccharide, poly-N-acetyl-glucosamine and vibrio polysaccharide. Other examples of EPSs include amylovoran and stewartan in plant-pathogenic bacteria, as well as industrially used xanthan.

Genes
  pgaC (AB1723_08225): poly-beta-1,6-N-acetyl-D-glucosamine synthase [K11936; EC 2.4.1.-]
  pgaD (AB1723_08230): biofilm PGA synthesis protein PgaD [K11937]
  AB1723_14005: exopolysaccharide biosynthesis glucuronosyltransferase PssD [K25903]
  AB1723_14010: exopolysaccharide biosynthesis glucuronosyltransferase PssE [K25904]
